Pathway: Ubiquinone and other terpenoid-quinone biosynthesis - Loxodonta africana (African savanna elephant)
KEGG pathway lav00130
Organism: Loxodonta africana (African savanna elephant) (Eukaryotes > Animals > Mammals > Proboscidea)
The steps and any description are KEGG's general ones. This genome's genes are matched to them by orthology.
Class: Metabolism > Metabolism of cofactors and vitamins

## Ubiquinone biosynthesis, eukaryotes, 4-hydroxybenzoate + polyprenyl-PP => ubiquinone (module M00128, complete in this genome)
(1) 4-Hydroxybenzoate + all-trans-Polyprenyl diphosphate => 4-Hydroxy-3-polyprenylbenzoate. all-trans-Polyprenyl diphosphate + 4-Hydroxybenzoate <=> 4-Hydroxy-3-polyprenylbenzoate + Diphosphate (R05000, EC 2.5.1.39). Catalysed by 4-hydroxybenzoate polyprenyltransferase: COQ2 (100677191).
(2) 4-Hydroxy-3-polyprenylbenzoate => 3,4-Dihydroxy-5-polyprenylbenzoate. 4-Hydroxy-3-polyprenylbenzoate + 2 Reduced [2Fe-2S] ferredoxin + Oxygen + 2 H+ <=> 3,4-Dihydroxy-5-polyprenylbenzoate + 2 Oxidized [2Fe-2S] ferredoxin + H2O (R08770, EC 1.14.15.45). Catalysed by 4-hydroxy-3-polyprenylbenzoate 5-hydroxylase / 2-methoxy-6-polyprenylphenol 4-hydroxylase: COQ6 (100671170).
(3) 3,4-Dihydroxy-5-polyprenylbenzoate => 3-Methoxy-4-hydroxy-5-polyprenylbenzoate. 3,4-Dihydroxy-5-polyprenylbenzoate + S-Adenosyl-L-methionine <=> 3-Methoxy-4-hydroxy-5-polyprenylbenzoate + S-Adenosyl-L-homocysteine (R08771, EC 2.1.1.114). Catalysed by polyprenyldihydroxybenzoate methyltransferase / 3-demethylubiquinol 3-O-methyltransferase: COQ3 (100672677).
(4) 3-Methoxy-4-hydroxy-5-polyprenylbenzoate => 2-Polyprenyl-6-methoxyphenol. 3-Methoxy-4-hydroxy-5-polyprenylbenzoate <=> 2-Polyprenyl-6-methoxyphenol + CO2 (R08772, EC 4.1.1.130). Catalysed by 4-hydroxy-3-methoxy-5-polyprenylbenzoate decarboxylase: COQ4 (100676690).
(5) 2-Polyprenyl-6-methoxyphenol => 2-Methoxy-6-all-trans-polyprenyl-1,4-benzoquinol. 2-Polyprenyl-6-methoxyphenol + 2 Reduced [2Fe-2S] ferredoxin + Oxygen + 2 H+ <=> 2-Methoxy-6-all-trans-polyprenyl-1,4-benzoquinol + 2 Oxidized [2Fe-2S] ferredoxin + H2O (R13426, EC 1.14.15.46). Catalysed by 4-hydroxy-3-polyprenylbenzoate 5-hydroxylase / 2-methoxy-6-polyprenylphenol 4-hydroxylase: COQ6.
(6) 2-Methoxy-6-all-trans-polyprenyl-1,4-benzoquinol => 5-Methoxy-2-methyl-3-(all-trans-polyprenyl)benzene-1,4-diol. S-Adenosyl-L-methionine + 2-Methoxy-6-all-trans-polyprenyl-1,4-benzoquinol <=> S-Adenosyl-L-homocysteine + 5-Methoxy-2-methyl-3-(all-trans-polyprenyl)benzene-1,4-diol (R09737, EC 2.1.1.201). Catalysed by 2-methoxy-6-polyprenyl-1,4-benzoquinol methylase: COQ5 (100674371).
(7) 5-Methoxy-2-methyl-3-(all-trans-polyprenyl)benzene-1,4-diol <=> 2-Polyprenyl-3-methyl-6-methoxy-1,4-benzoquinone. Reaction R13456. No gene is listed for this step.
(8) 2-Polyprenyl-3-methyl-6-methoxy-1,4-benzoquinone => 2-Polyprenyl-3-methyl-5-hydroxy-6-methoxy-1,4-benzoquinone. 2-Polyprenyl-3-methyl-6-methoxy-1,4-benzoquinone + NADH + Oxygen <=> 2-Polyprenyl-3-methyl-5-hydroxy-6-methoxy-1,4-benzoquinone + NAD+ + H2O (R13408, EC 1.14.13.253). Catalysed by 3-demethoxyubiquinone 3-hydroxylase (NADH): COQ7 (100666009).
(9) 2-Polyprenyl-3-methyl-5-hydroxy-6-methoxy-1,4-benzoquinone <=> Ubiquinone. 2-Polyprenyl-3-methyl-5-hydroxy-6-methoxy-1,4-benzoquinone + S-Adenosyl-L-methionine <=> Ubiquinone + S-Adenosyl-L-homocysteine (R08781, EC 2.1.1.64). Catalysed by polyprenyldihydroxybenzoate methyltransferase / 3-demethylubiquinol 3-O-methyltransferase: COQ3.

## Further reactions
5-Methoxy-2-methyl-3-(all-trans-polyprenyl)benzene-1,4-diol => 3-Demethylubiquinol. 5-Methoxy-2-methyl-3-(all-trans-polyprenyl)benzene-1,4-diol + Reduced acceptor + Oxygen <=> 3-Demethylubiquinol + Acceptor + H2O (R12067, EC 1.14.99.60). Catalysed by 3-demethoxyubiquinol 3-hydroxylase: COQ7.
Phylloquinol => Vitamin K1 epoxide. Gla protein + Vitamin K1 epoxide + H2O <=> Gla protein precursor + Phylloquinol + CO2 + Oxygen (R05144, EC 4.1.1.90). Catalysed by vitamin K-dependent gamma-carboxylase: GGCX (100675417).
Vitamin K1 epoxide => Phylloquinone. Phylloquinone + Oxidized dithiothreitol + H2O <=> Vitamin K1 epoxide + Dithiothreitol (R03511, EC 1.17.4.4). Catalysed by vitamin-K-epoxide reductase (warfarin-sensitive): VKORC1 (100663455).
Phylloquinone => Phylloquinol. Phylloquinone + NADH + H+ <=> Phylloquinol + NAD+ (R03816, EC 1.6.5.2). Catalysed by NAD(P)H dehydrogenase (quinone): NQO1 (100668568).
Links 2-Polyprenyl-3-methyl-6-methoxy-1,4-benzoquinone and 2-Polyprenyl-3-methyl-5-hydroxy-6-methoxy-1,4-benzoquinone. 2-Polyprenyl-3-methyl-6-methoxy-1,4-benzoquinone + Reduced acceptor + Oxygen <=> 2-Polyprenyl-3-methyl-5-hydroxy-6-methoxy-1,4-benzoquinone + Acceptor + H2O (R08775, EC 1.14.13.-). Catalysed by 3-demethoxyubiquinol 3-hydroxylase: COQ7.
Menaquinol => 2,3-Epoxymenaquinone. 2,3-Epoxymenaquinone + Gla protein + H2O <=> Menaquinol + Gla protein precursor + CO2 + Oxygen (R09991, EC 4.1.1.90). Catalysed by vitamin K-dependent gamma-carboxylase: GGCX.
2,3-Epoxymenaquinone => Menaquinone. 2,3-Epoxymenaquinone + Dithiothreitol <=> Menaquinone + Oxidized dithiothreitol + H2O (R09992, EC 1.17.4.4). Catalysed by vitamin-K-epoxide reductase (warfarin-sensitive): VKORC1.
Menaquinone => Menaquinol. Menaquinone + H+ + NADH <=> Menaquinol + NAD+ (R02964, EC 1.6.5.2). Catalysed by NAD(P)H dehydrogenase (quinone): NQO1.
L-Tyrosine => 3-(4-Hydroxyphenyl)pyruvate. L-Tyrosine + 2-Oxoglutarate <=> 3-(4-Hydroxyphenyl)pyruvate + L-Glutamate (R00734, EC 2.6.1.5). Catalysed by tyrosine aminotransferase: TAT (100670549).
3-(4-Hydroxyphenyl)pyruvate => Homogentisate. 3-(4-Hydroxyphenyl)pyruvate + Oxygen <=> Homogentisate + CO2 (R02521, EC 1.13.11.27). Catalysed by 4-hydroxyphenylpyruvate dioxygenase: HPD (100668207).
2-Hexaprenyl-3-methyl-5-hydroxy-6-methoxy-1,4-benzoquinone => Ubiquinone. 2-Hexaprenyl-3-methyl-5-hydroxy-6-methoxy-1,4-benzoquinone + S-Adenosyl-L-methionine <=> Ubiquinone-6 + S-Adenosyl-L-homocysteine (R02175, EC 2.1.1.64). Catalysed by polyprenyldihydroxybenzoate methyltransferase / 3-demethylubiquinol 3-O-methyltransferase: COQ3.
S-Adenosyl-L-methionine + 3-Demethylubiquinone-9 <=> S-Adenosyl-L-homocysteine + Ubiquinone-9 (R07235, EC 2.1.1.64). Catalysed by polyprenyldihydroxybenzoate methyltransferase / 3-demethylubiquinol 3-O-methyltransferase: COQ3.
2-Polyprenyl-6-methoxyphenol + Oxygen <=> 2-Polyprenyl-6-methoxy-1,4-benzoquinone + H2O (R08773, EC 1.14.13.-). Catalysed by 4-hydroxy-3-polyprenylbenzoate 5-hydroxylase / 2-methoxy-6-polyprenylphenol 4-hydroxylase: COQ6.
2-Polyprenyl-6-methoxy-1,4-benzoquinone + S-Adenosyl-L-methionine <=> 2-Polyprenyl-3-methyl-6-methoxy-1,4-benzoquinone + S-Adenosyl-L-homocysteine (R08774). Catalysed by 2-methoxy-6-polyprenyl-1,4-benzoquinol methylase: COQ5.

## Modules complete in this genome
Ubiquinone biosynthesis, eukaryotes, 4-hydroxybenzoate + polyprenyl-PP => ubiquinone (M00128)
